Streptomyces chengbuensis HUAS CB01
===================================

Carbohydrate-active enzymes of this genome, by CAZy family (locus or protein name [GenBank protein]).
Taxonomy ID: 3053466
Lineage: cellular organisms; Bacteria; Bacillati; Actinomycetota; Actinomycetes; Kitasatosporales; Streptomycetaceae; Streptomyces
Glycoside Hydrolases (GH) in 85 proteins; GlycosylTransferases (GT) in 62 proteins; Polysaccharide Lyases (PL) in 1 proteins; Carbohydrate Esterases (CE) in 7 proteins; Auxiliary Activitys (AA) in 3 proteins; Carbohydrate-Binding Modules (CBM) in 32 proteins

GH1
  QRN89_30395 [WJY55011.1]
  QRN89_27010 [WJY53140.1]
  QRN89_12530 [WJY50569.1]
GH3
  QRN89_23090 [WJY52437.1]
  QRN89_27535 (fragment) [WJY54972.1]
  QRN89_12275 [WJY50522.1]
GH4
  QRN89_30795 [WJY53809.1]
  QRN89_11995 [WJY50474.1]
GH5
  QRN89_33085 [WJY54211.1]
  QRN89_23250 [WJY54920.1]
  QRN89_03270 [WJY48907.1]
  QRN89_05400 [WJY49295.1]
GH6
  QRN89_12795 [WJY50614.1]
  QRN89_05315 [WJY49278.1]
GH13
  QRN89_24310 [WJY54936.1]
  QRN89_24305 (TreS) [WJY52656.1]
  QRN89_27065 (TreY) [WJY53150.1]
  QRN89_34040 [WJY54385.1]
  QRN89_09400 [WJY50010.1]
  QRN89_09380 [WJY50007.1]
  QRN89_03120 [WJY48879.1]
GH13+CBM20
  QRN89_09370 [WJY50006.1]
GH13+CBM41+CBM41+CBM48+GH13
  QRN89_09365 (PulA) [WJY50005.1]
GH15
  QRN89_28445 [WJY53396.1]
  QRN89_07135 [WJY54696.1]
  QRN89_07445 [WJY49652.1]
  QRN89_09650 [WJY50055.1]
GH16
  QRN89_24255 [WJY52648.1]
GH16+CBM13
  QRN89_30680 [WJY53790.1]
GH18
  QRN89_22405 [WJY52311.1]
GH18+CBM5
  QRN89_05295 [WJY49274.1]
  QRN89_12615 [WJY50584.1]
GH20
  QRN89_21465 [WJY54896.1]
  QRN89_13250 [WJY50694.1]
  QRN89_12460 [WJY50558.1]
GH23
  QRN89_16500 [WJY51274.1]
GH25
  QRN89_23415 (fragment) [WJY52496.1]
GH26
  QRN89_13865 [WJY50796.1]
GH31
  QRN89_05015 [WJY49222.1]
GH31+CBM51
  QRN89_06415 [WJY49471.1]
GH35
  QRN89_08240 [WJY49797.1]
GH38
  QRN89_30790 [WJY53808.1]
  QRN89_03260 [WJY48905.1]
GH46
  QRN89_30885 [WJY55020.1]
GH63
  QRN89_33690 [WJY54324.1]
GH65
  QRN89_27060 [WJY53149.1]
  QRN89_34880 [WJY54522.1]
  QRN89_01255 [WJY48548.1]
GH75
  QRN89_02745 [WJY48814.1]
GH77
  QRN89_11950 (MalQ) [WJY50465.1]
GH81
  QRN89_26375 [WJY53028.1]
GH84+CBM32
  QRN89_11960 [WJY50467.1]
GH85
  QRN89_03265 [WJY48906.1]
GH101+CBM51
  QRN89_24780 [WJY52745.1]
GH109
  QRN89_04320 [WJY49101.1]
GH114
  QRN89_03215 [WJY48897.1]
  QRN89_09120 [WJY49960.1]
GH135
  QRN89_03210 [WJY48896.1]
GH171
  QRN89_06615 [WJY49507.1]
GH176
  QRN89_33695 [WJY54325.1]
GH178
  QRN89_10280 [WJY50174.1]
GH184
  QRN89_22595 [WJY52348.1]
  QRN89_09715 [WJY50068.1]
GHnc
  QRN89_28095 [WJY54981.1]
  QRN89_14325 [WJY54791.1]
  QRN89_29460 [WJY53572.1]
  QRN89_32920 [WJY54182.1]
  QRN89_20530 [WJY51970.1]
  QRN89_22790 [WJY52384.1]
  QRN89_07300 [WJY49626.1]
  QRN89_08110 [WJY49773.1]
  QRN89_10345 [WJY50185.1]
GHnc+CBM50
  QRN89_31625 [WJY53953.1]
  QRN89_14055 [WJY50829.1]
  QRN89_14060 [WJY50830.1]
GT1
  QRN89_30285 [WJY53716.1]
  QRN89_27115 (MgT) [WJY53160.1]
  QRN89_34015 [WJY54381.1]
GT2
  QRN89_21945 [WJY52225.1]
  QRN89_21570 [WJY52156.1]
  QRN89_13885 [WJY54785.1]
  QRN89_21955 [WJY54904.1]
  QRN89_28190 [WJY54983.1]
  QRN89_27940 [WJY53305.1]
  QRN89_11660 [WJY50416.1]
  QRN89_19310 [WJY51754.1]
  QRN89_03140 [WJY48883.1]
  QRN89_12785 [WJY50612.1]
  QRN89_03890 [WJY49019.1]
  QRN89_17090 [WJY51364.1]
  QRN89_06765 [WJY49535.1]
  QRN89_05190 [WJY49255.1]
  QRN89_13735 [WJY50773.1]
GT4
  QRN89_28215 [WJY53354.1]
  QRN89_28240 [WJY53359.1]
  QRN89_22775 [WJY52381.1]
  QRN89_31640 (GlgA) [WJY53956.1]
  QRN89_18360 [WJY54847.1]
  QRN89_28235 [WJY53358.1]
  QRN89_18570 [WJY54851.1]
  QRN89_09130 (PelF) [WJY49962.1]
  QRN89_06985 [WJY49576.1]
  QRN89_08915 [WJY49922.1]
  QRN89_05130 [WJY49243.1]
  QRN89_11645 [WJY50413.1]
  QRN89_05665 [WJY49346.1]
  QRN89_16140 (MshA) [WJY51205.1]
  QRN89_03185 (PelF) [WJY48891.1]
  QRN89_05135 [WJY49244.1]
  QRN89_10290 [WJY50176.1]
  QRN89_07150 [WJY49603.1]
  QRN89_11595 [WJY50404.1]
GT20
  QRN89_15895 [WJY51160.1]
GT26
  QRN89_28245 [WJY53360.1]
GT28
  QRN89_24115 [WJY54931.1]
  QRN89_08650 (MurG) [WJY49875.1]
GT35
  QRN89_24340 (GlgP) [WJY52662.1]
GT39
  QRN89_14345 [WJY50883.1]
GT51
  QRN89_22280 [WJY52286.1]
  QRN89_19040 [WJY51705.1]
  QRN89_02115 [WJY48699.1]
  QRN89_17580 [WJY51450.1]
  QRN89_12965 [WJY50645.1]
GT81
  QRN89_15885 [WJY51158.1]
GT87
  QRN89_15740 (fragment) [WJY54807.1]
  QRN89_19025 [WJY51702.1]
GT119
  QRN89_23495 [WJY52510.1]
  QRN89_11700 (RodA) [WJY50424.1]
  QRN89_17825 [WJY51495.1]
GTnc
  QRN89_21730 [WJY52185.1]
  QRN89_31140 [WJY53871.1]
  QRN89_11640 [WJY54752.1]
  QRN89_28230 [WJY53357.1]
  QRN89_13675 [WJY50761.1]
  QRN89_06770 [WJY49536.1]
PL8
  QRN89_24785 [WJY52746.1]
CE1
  QRN89_32855 [WJY55046.1]
CE4
  QRN89_19995 [WJY54878.1]
CE4+GT2
  QRN89_21995 [WJY52232.1]
  QRN89_13330 [WJY54773.1]
CE9
  QRN89_15920 (NagA) [WJY51164.1]
CE14
  QRN89_21920 (McA) [WJY52220.1]
  QRN89_22550 (MshB) [WJY52339.1]
AA10
  QRN89_32520 [WJY54109.1]
  QRN89_06855 [WJY49553.1]
  QRN89_12695 [WJY50597.1]
CBM2+GH18
  QRN89_23940 [WJY52590.1]
  QRN89_12535 [WJY50570.1]
CBM5+GH19
  QRN89_18870 [WJY51677.1]
CBM6
  QRN89_29070 [WJY53506.1]
CBM13
  QRN89_01680 [WJY48621.1]
  QRN89_10370 [WJY50190.1]
CBM16+GH18
  QRN89_25370 [WJY52847.1]
  QRN89_22085 [WJY52249.1]
CBM32
  QRN89_33260 [WJY54245.1]
CBM35
  QRN89_15930 [WJY51165.1]
CBM42
  QRN89_35110 [WJY54563.1]
  QRN89_29515 [WJY53583.1]
CBM48+GH13
  QRN89_24390 (GlgX) [WJY52672.1]
  QRN89_27070 (GlgX) [WJY53151.1]
  QRN89_27005 (TreZ) [WJY53139.1]
  QRN89_24295 (GlgB) [WJY52654.1]
CBM50
  QRN89_29275 [WJY53542.1]
  QRN89_31210 [WJY53883.1]
CBMnc
  QRN89_33780 [WJY54338.1]
CBMnc+GH92
  QRN89_26725 [WJY53090.1]